Organism: Brachypodium distachyon
Source: MapMan bin assignment (PLAZA 5.0)

Genes assigned to this bin (1):
- LOC100844832 (regulator of nonsense transcripts UPF3)

MapMan bin: Protein biosynthesis > mRNA quality control > NMD Nonsense-Mediated Decay > co-effector protein (UPF3)
Identifier: 17.3.2.5
Parent bin: Protein biosynthesis > mRNA quality control > NMD Nonsense-Mediated Decay
